Organism: Aquarana catesbeiana. Proteins placed by automatic annotation (unreviewed entries).

Member: 3-hydroxyisobutyryl-CoA hydrolase (EC 3.1.2.4). Genes: AB205_0139280 (A0A2G9P2I8), AB205_0139290 (A0A2G9P3P0)
  3-hydroxy-2-methylpropanoyl-CoA + H2O = 3-hydroxy-2-methylpropanoate + CoA + H(+) [RHEA:20888]

Pathway: L-valine degradation (amino-acid degradation) in Aquarana catesbeiana.
